Cytoskeleton organisation > microfilament network > actin polymerisation > SCAR/WAVE ARP2/3-activating complex > component PIROGI
Asparagus officinalis, MapMan bin assignment (PLAZA 5.0)

Identifier: 20.2.2.2.1
Parent bin: Cytoskeleton organisation > microfilament network > actin polymerisation > SCAR/WAVE ARP2/3-activating complex

Genes assigned to this bin (1):
- evm.TU.AsparagusV1_04.263.V1.1
